One subsystem of 2795027.4 (emmamglass/ProbioticsAndWomensHealth), a genome-scale metabolic model of Capnocytophaga periodontitidis: 14 reactions and 12 genes.
The model file names no subsystems; reactions are grouped by the subsystem or pathway that their identifiers have in BiGG, VMH, KEGG or MetaCyc, so a group may be only a fragment of its pathway.
Gene identifiers with a prefix, such as lpil:LIP_0154, appear to be sequence matches in KEGG and can belong to other species.

- 5-Formyltetrahydrofolate + ATP => 5-10-Methenyltetrahydrofolate + ADP + Phosphate in the cytosol. 5-Formyltetrahydrofolate Cyclo-Ligase (EC 6.3.3.2), encoded by lpil:LIP_0154 or cspu:CGC55_13935.
- H+ + 10-Formyltetrahydrofolate <=> H2O + 5-10-Methenyltetrahydrofolate in the cytosol. Methenyltetrahydrofolate Cyclohydrolase (EC 3.5.4.9), encoded by capn:CBG49_08000 or pbk:Back11_04660.
- NADPH + 5-10-Methenyltetrahydrofolate <=> NADP + 5-10-Methylenetetrahydrofolate in the cytosol. Methylenetetrahydrofolate Dehydrogenase (Nadp+) (EC 1.5.1.5), encoded by capn:CBG49_08000 or pbk:Back11_04660.
- NADH + H+ + 5-10-Methylenetetrahydrofolate <=> NAD + 5-Methyltetrahydrofolate in the cytosol. 5-Methyltetrahydrofolate:Nad+ Oxidoreductase (EC 1.5.1.20), encoded by capn:CBG49_14360.
- NADPH + H+ + 5-10-Methylenetetrahydrofolate <=> NADP + 5-Methyltetrahydrofolate in the cytosol. 5,10-methylenetetrahydrofolate reductase (FADH)-(NADP) (EC 1.5.1.20), encoded by capn:CBG49_14360.
- 2 H+ + Tetrahydrofolate + N-Formyl-GAR <=> H2O + 5-10-Methenyltetrahydrofolate + GAR in the cytosol. N2-Formyl-N1-(5-phospho-D-ribosyl)glycinamide formyltransferase (EC 2.1.2.2), encoded by capn:CBG49_03545.
- Folate + 2 NADPH + 2 H+ <=> 2 NADP + Tetrahydrofolate in the cytosol. 5,6,7,8-Tetrahydrofolate:Nadp+ Oxidoreductase (EC 1.5.1.3), encoded by marf:CJ739_2084 or capn:CBG49_05985.
- NADP + Tetrahydrofolate <=> NADPH + H+ + Dihydrofolate in the cytosol. 5,6,7,8-tetrahydrofolate:NADP+ oxidoreductase (EC 1.5.1.3), encoded by marf:CJ739_2084 or capn:CBG49_05985.
- Dihydrofolate + NAD <=> NADH + H+ + Folate in the cytosol. Dihydrofolate:NAD+ oxidoreductase (EC 1.5.1.3), encoded by marf:CJ739_2084 or capn:CBG49_05985.
- 2 NAD + Tetrahydrofolate <=> 2 NADH + 2 H+ + Folate in the cytosol. 5,6,7,8-Tetrahydrofolate:NAD+ oxidoreductase (EC 1.5.1.3), encoded by marf:CJ739_2084 or capn:CBG49_05985.
- NADP + Dihydrofolate <=> NADPH + H+ + Folate in the cytosol. Dihydrofolate:NADP+ oxidoreductase (EC 1.5.1.3), encoded by marf:CJ739_2084 or capn:CBG49_05985.
- NADH + H+ + Dihydrofolate <=> NAD + Tetrahydrofolate in the cytosol. 5,6,7,8-Tetrahydrofolate:NAD+ oxidoreductase (EC 1.5.1.3), encoded by marf:CJ739_2084 or capn:CBG49_05985.
- L-Methionyl-tRNA + 10-Formyltetrahydrofolate <=> N-Formylmethionyl-tRNA + H+ + Tetrahydrofolate in the cytosol. 10-Formyltetrahydrofolate:L-methionyl-tRNA N-formyltransferase (EC 2.1.2.9), encoded by srb:P148_SR1C001G0826 or esi:Exig_1926 or capn:CBG49_13680.
- ATP + Formate + Tetrahydrofolate <=> ADP + Phosphate + 10-Formyltetrahydrofolate in the cytosol. Formate--Tetrahydrofolate Ligase (EC 6.3.4.3), encoded by capn:CBG49_05355.

Genes: lpil:LIP_0154, cspu:CGC55_13935, marf:CJ739_2084, capn:CBG49_05985, srb:P148_SR1C001G0826, esi:Exig_1926, capn:CBG49_13680, capn:CBG49_08000, pbk:Back11_04660, capn:CBG49_03545, capn:CBG49_14360, capn:CBG49_05355

Subsystem: One carbon pool by folate